A KEGG organism pathway
Organism: Jeotgalicoccus sp. ATCC 8456 (Prokaryotes > Bacteria > Bacilli > Jeotgalicoccus)
Genes are placed on KEGG's reference pathway by orthology. The organism may not use every step.

## Interactions and regulation (reference wiring, genes placed by orthology)
* Orthophosphate is linked to JEM45_05605 [phoR] (relation type not given).
* JEM45_05605 [phoR] activates JEM45_05600 [phoB1] by phosphorylation.
* Oxygen is linked to JEM45_02020 [resE] (relation type not given).
* JEM45_02020 [resE] activates JEM45_02025 [resD] by phosphorylation.
* walK activates JEM45_07515 [vicR] by phosphorylation.
* Bacitracin is linked to JEM45_00870 [bceS] (relation type not given).
* JEM45_00870 [bceS] activates JEM45_00865 [bceR] by phosphorylation.
* JEM45_00865 [bceR] induces expression of JEM45_00875 [bceA] and JEM45_00880 [bceB].
* JEM45_01720 [arlS]/JEM45_06635 [arlS] activates JEM45_01725 [arlR]/JEM45_06640 [arlR] by phosphorylation.

## Genes
* JEM45_05605: HAMP domain-containing protein [K07636; EC 2.7.13.3]
* JEM45_05600: response regulator transcription factor [K07658]
* JEM45_02345: phosphate ABC transporter substrate-binding protein PstS family protein [K02040]
* JEM45_02020: ATP-binding protein [K07651; EC 2.7.13.3]
* JEM45_02025: response regulator transcription factor [K07775]
* JEM45_04095: heme
* walK (JEM45_07510): cell wall metabolism sensor histidine kinase WalK [K07652; EC 2.7.13.3]
* JEM45_07515: response regulator transcription factor [K07668]
* dnaA (JEM45_07610): chromosomal replication initiator protein DnaA [K02313]
* JEM45_00870: sensor histidine kinase [K11629; EC 2.7.13.3]
* JEM45_00865: response regulator transcription factor [K11630]
* JEM45_00875: ABC transporter ATP-binding protein [K11631]
* JEM45_00880: ABC transporter permease [K11632]
* JEM45_10615: M15 family metallopeptidase [K07260; EC 3.4.17.14]
* JEM45_01720: ATP-binding protein [K18940; EC 2.7.13.3]
* JEM45_06635: HAMP domain-containing histidine kinase [K18940; EC 2.7.13.3]
* JEM45_01725: response regulator transcription factor [K18941]
* JEM45_06640: response regulator transcription factor [K18941]
* JEM45_01045: NAD-dependent malic enzyme [K00027; EC 1.1.1.38]
* JEM45_06505: OFA family MFS transporter [K08177]
* glnA (JEM45_06490): type I glutamate--ammonia ligase [K01915; EC 6.3.1.2]
* glnA (JEM45_07055): type I glutamate--ammonia ligase [K01915; EC 6.3.1.2]
* JEM45_05495: TRAP transporter substrate-binding protein [K11688]
* JEM45_08280: TRAP transporter substrate-binding protein [K11688]
* JEM45_09360: DctP family TRAP transporter solute-binding subunit [K11688]
* JEM45_05480: TRAP transporter small permease [K11689]
* JEM45_08275: TRAP transporter small permease [K11689]
* JEM45_09365: TRAP transporter small permease [K11689]
* JEM45_05485: TRAP transporter large permease [K11690]
* JEM45_04280: cytochrome ubiquinol oxidase subunit I [K00425; EC 7.1.1.7]
* JEM45_04275: cytochrome d ubiquinol oxidase subunit II [K00426; EC 7.1.1.7]
* wecB (JEM45_09620): UDP-N-acetylglucosamine 2-epimerase (non-hydrolyzing) [K01791; EC 5.1.3.14]
* JEM45_03375: nucleotide sugar dehydrogenase [K02472; EC 1.1.1.336]

This pathway is Two-component system - Jeotgalicoccus sp. ATCC 8456.
KEGG pathway jea02020
Class: Environmental Information Processing > Signal transduction

Two-component signal transduction systems enable bacteria to sense, respond, and adapt to changes in their environment or in their intracellular state. Each two-component system consists of a sensor protein-histidine kinase (HK) and a response regulator (RR). In the prototypical two-component pathway, the sensor HK phosphorylates its own conserved His residue in response to a signal(s) in the environment. Subsequently, the phosphoryl group of HK is transferred onto a specific Asp residue on the RR. The activated RR can then effect changes in cellular physiology, often by regulating gene expression. Two-component pathways thus often enable cells to sense and respond to stimuli by inducing changes in transcription.
